Naphthalene degradation - Streptomyces coralus
KEGG pathway scoa00626
Organism: Streptomyces coralus (Prokaryotes > Bacteria > Actinomycetota > Streptomyces)
Projected from a reference pathway through KEGG orthologs, so not all of it need apply to this organism.
Class: Metabolism > Xenobiotics biodegradation and metabolism

Reactions
1-Hydroxymethylnaphthalene => 1-Naphthaldehyde. 1-Hydroxymethylnaphthalene + NAD+ <=> 1-Naphthaldehyde + NADH + H+ (R06917, EC 1.1.1.1). Catalysed by S-(hydroxymethyl)glutathione dehydrogenase / alcohol dehydrogenase: QU709_31060, QU709_34890; alcohol dehydrogenase, propanol-preferring: QU709_43175.
(2-Naphthyl)methanol => 2-Naphthaldehyde. (2-Naphthyl)methanol + NAD+ <=> 2-Naphthaldehyde + NADH + H+ (R06927, EC 1.1.1.1). Catalysed by S-(hydroxymethyl)glutathione dehydrogenase / alcohol dehydrogenase: QU709_31060, QU709_34890; alcohol dehydrogenase, propanol-preferring: QU709_43175.
